Folate polyglutamylation I

Organism: Chondrus crispus
Source: Plant Reactome R-CCR-1119617; GO: tetrahydrofolylpolyglutamate biosynthetic process (GO:0046901)

Inferred computationally, by protein orthology, from the curated rice pathway; names of forms and residue numbers follow that pathway's proteins.

Part of: Cofactor biosyntheses

Steps:

(1) Glycine hydroxymethyltransferase II
Inputs: 5,10-methylene-THF + Gly + H2O
Outputs: L-Ser + THF
Compartment: cytosol
Where:
  5,10-methylene-THF = (6R)-5,10-methylenetetrahydrofolic acid
  Gly = glycine zwitterion
  L-Ser = L-serine zwitterion
  THF = (6S)-5,6,7,8-tetrahydrofolate(2-)
Follows, from another pathway: dihydrofolate reductase (in Tetrahydrofolate biosynthesis I)